L-serine biosynthesis in Buchnera aphidicola (Therioaphis trifolii)

Class: Amino-acid biosynthesis. Proteins placed by automatic annotation (unreviewed entries).

Sub-pathway: L-serine from 3-phospho-D-glycerate
Step 2 of 3: phosphoserine transaminase (EC 2.6.1.52). Genes: serC (D9V81_01090, A0A4D6YKG1)
  O-phospho-L-serine + 2-oxoglutarate = 3-phosphooxypyruvate + L-glutamate [RHEA:14329]
  4-(phosphooxy)-L-threonine + 2-oxoglutarate = (R)-3-hydroxy-2-oxo-4-phosphooxybutanoate + L-glutamate [RHEA:16573]
